Path2Models BMID000000141467: Isoquinoline alkaloid biosynthesis
Organism: Takifugu rubripes
6 reactions and 11 genes.
The model assigns no subsystems; reactions are grouped by the KEGG pathway of their KEGG reaction, so a group may be only a fragment of its pathway. Arrows are two-way because the pipeline did not curate directions.

- 2-oxoglutarate + L-tyrosine zwitterion ⇌ 3-(4-hydroxyphenyl)pyruvate + L-glutamate in the intracellular. L-tyrosine:2-oxoglutarate aminotransferase (EC 2.6.1.1, 2.6.1.5, 2.6.1.57, 2.6.1.9), encoded by tat or LOC101061054 or got1 or LOC101072642 or LOC101072153.
- H(+) + H2O + dioxygen + L-tyrosine zwitterion ⇌ H(+) + NH4(+) + 3-(4-hydroxyphenyl)pyruvate + hydrogen peroxide in the intracellular. L-Tyrosine:oxygen oxidoreductase (deaminating) (EC 1.4.3.2), encoded by LOC101072153 or LOC101061054 or got1 or tat or LOC101072642.
- H2O + dopamine + dioxygen ⇌ 3,4-dihydroxyphenylacetaldehyde + NH4(+) + hydrogen peroxide in the intracellular. 4-(2-Aminoethyl)-1,2-benzenediol:oxygen oxidoreductase(deaminating)(flavin-containing) (EC 1.4.3.21, 1.4.3.4, 1.4.3.6, 1.4.9.2), encoded by maoa or aoc2.
- dioxygen + 2 L-tyrosine zwitterion ⇌ 2 L-dopa zwitterion in the intracellular. 1,2-Benzenediol:oxygen oxidoreductase (EC 1.10.3.1, 1.14.18.1), encoded by tyr or th or th2.
- H(+) + L-dopa zwitterion ⇌ CO(2) + dopamine in the intracellular. 3,4-Dihydroxy-L-phenylalanine carboxy-lyase (EC 4.1.1.25, 4.1.1.28), encoded by ddc.
- H(+) + L-tyrosine zwitterion ⇌ CO(2) + tyramine in the intracellular. L-tyrosine carboxy-lyase (tyramine-forming) (EC 4.1.1.25, 4.1.1.28), encoded by ddc.